FAD biosynthesis in Streptomyces auratus AGR0001

Class: Cofactor biosynthesis. Proteins placed by automatic annotation (unreviewed entries).

Sub-pathway: FAD from FMN
Step 1 of 1: FAD synthase (EC 2.7.7.2); riboflavin kinase (EC 2.7.1.26). Genes: SU9_025625 (J2K597)
  FMN + ATP + H(+) = FAD + diphosphate [RHEA:17237]
  riboflavin + ATP = FMN + ADP + H(+) [RHEA:14357]
